Organism: Aegilops tauschii
Source: MapMan bin assignment (PLAZA 5.0)

Genes assigned to this bin (1):
- AET6Gv20486100

MapMan bin: Protein homeostasis > ubiquitin-proteasome system > N-degron pathways > Pro/N-degron pathway > GID ubiquitination complex > component RanBPM/GID1
Identifier: 19.2.1.3.1.1
Parent bin: Protein homeostasis > ubiquitin-proteasome system > N-degron pathways > Pro/N-degron pathway > GID ubiquitination complex
